Flowering under drought stress

Organism: Oryza sativa Indica Group
Source: Plant Reactome R-OSI-9928785

Inferred computationally, by protein orthology, from the curated rice pathway; names of forms and residue numbers follow that pathway's proteins.

Parent pathway: Responses to stimuli: abiotic stimuli and stresses
Sub-pathways:
- Severe drought
- Mild drought

Members (sub-pathways included) (17): BGIOSGA000430, BGIOSGA002246, BGIOSGA005551, BGIOSGA008633, BGIOSGA012476, BGIOSGA021953, BGIOSGA022349, BGIOSGA022536, BGIOSGA022685, BGIOSGA024502, BGIOSGA026944, BGIOSGA031176, BGIOSGA031750, BGIOSGA034481, BGIOSGA034613, BGIOSGA040605, Ehd2